A KEGG organism pathway
Organism: Herbinix luporum (Prokaryotes > Bacteria > Clostridia > Herbinix)
Projected from a reference pathway through KEGG orthologs, so not all of it need apply to this organism.

[Reaction sequence 1]
1. L-Arginine => Agmatine. L-Arginine <=> Agmatine + CO2 (R00566, EC 4.1.1.19). Catalysed by arginine decarboxylase: speA (SD1D_1340).
2. Agmatine => Putrescine. Agmatine + H2O <=> Putrescine + Urea (R01157, EC 3.5.3.11). Catalysed by agmatinase: speB (SD1D_1342).
3. New starting compound: S-Adenosyl-L-methionine => S-Adenosylmethioninamine. S-Adenosyl-L-methionine + H+ <=> S-Adenosylmethioninamine + CO2 (R00178, EC 4.1.1.50). Catalysed by S-adenosylmethionine decarboxylase: speD (SD1D_1339).
4. S-Adenosylmethioninamine + Putrescine => Spermidine. S-Adenosylmethioninamine + Putrescine <=> 5'-Methylthioadenosine + Spermidine (R01920, EC 2.5.1.16). Catalysed by spermidine synthase: speE (SD1D_1341).

[Reaction sequence 2]
1. L-Glutamate => L-Glutamyl 5-phosphate. ATP + L-Glutamate <=> ADP + L-Glutamyl 5-phosphate (R00239, EC 2.7.2.11). Catalysed by glutamate 5-kinase: proB (SD1D_1062).
2. L-Glutamyl 5-phosphate => L-Glutamate 5-semialdehyde. L-Glutamate 5-semialdehyde + Orthophosphate + NADP+ <=> L-Glutamyl 5-phosphate + NADPH + H+ (R03313, EC 1.2.1.41). Catalysed by glutamate-5-semialdehyde dehydrogenase: proA (SD1D_1065).
3. L-Glutamate 5-semialdehyde <=> (S)-1-Pyrroline-5-carboxylate. L-Glutamate 5-semialdehyde <=> (S)-1-Pyrroline-5-carboxylate + H2O (R03314). Non-enzymatic.
4. (S)-1-Pyrroline-5-carboxylate <=> L-Proline. L-Proline + NADP+ <=> (S)-1-Pyrroline-5-carboxylate + NADPH + H+ (R01251, EC 1.5.1.2). Catalysed by pyrroline-5-carboxylate reductase: SD1D_1074.

[Further reactions]
- N4-Acetylaminobutanal => 4-Acetamidobutanoate. N4-Acetylaminobutanal + NAD+ + H2O <=> 4-Acetamidobutanoate + NADH + H+ (R05050, EC 1.2.1.3). Catalysed by aldehyde dehydrogenase (NAD+): ywdH (SD1D_0518).
- (S)-1-Pyrroline-5-carboxylate <=> L-Proline. L-Proline + NAD+ <=> (S)-1-Pyrroline-5-carboxylate + NADH + H+ (R01248, EC 1.5.1.2). Catalysed by pyrroline-5-carboxylate reductase: SD1D_1074.
- 4-Aminobutyraldehyde => 4-Aminobutanoate. 4-Aminobutyraldehyde + NADP+ + H2O <=> 4-Aminobutanoate + NADPH + H+ (R01986, EC 1.2.1.3). Catalysed by aldehyde dehydrogenase (NAD+): ywdH.
- 4-Aminobutyraldehyde => 4-Aminobutanoate. 4-Aminobutyraldehyde + NAD+ + H2O <=> 4-Aminobutanoate + NADH + H+ (R02549, EC 1.2.1.3). Catalysed by aldehyde dehydrogenase (NAD+): ywdH.
- Agmatine => N1-[(S)-3-amino-3-carboxypropyl]agmatine. N1-[(S)-3-amino-3-carboxypropyl]agmatine + NADP+ + H2O <=> Agmatine + L-Aspartate 4-semialdehyde + NADPH + H+ (R13291, EC 1.5.1.55). Catalysed by carboxyaminopropylagmatine dehydrogenase: SD1D_1343.
- N1-[(S)-3-amino-3-carboxypropyl]agmatine => N1-(3-Aminopropyl)agmatine. N1-[(S)-3-amino-3-carboxypropyl]agmatine <=> N1-(3-Aminopropyl)agmatine + CO2 (R13284, EC 4.1.1.127). Catalysed by carboxyaminopropylagmatine decarboxylase: nspC (SD1D_1344).
- Creatinine => N-Methylhydantoin. Creatinine + H2O <=> N-Methylhydantoin + Ammonia (R02922, EC 3.5.4.21). Catalysed by cytosine/creatinine deaminase: codA (SD1D_0233).
- L-1-Pyrroline-3-hydroxy-5-carboxylate => Hydroxyproline. Hydroxyproline + NAD+ <=> L-1-Pyrroline-3-hydroxy-5-carboxylate + NADH + H+ (R03291, EC 1.5.1.2). Catalysed by pyrroline-5-carboxylate reductase: SD1D_1074.
- L-1-Pyrroline-3-hydroxy-5-carboxylate => Hydroxyproline. Hydroxyproline + NADP+ <=> L-1-Pyrroline-3-hydroxy-5-carboxylate + NADPH + H+ (R03293, EC 1.5.1.2). Catalysed by pyrroline-5-carboxylate reductase: SD1D_1074.
- L-erythro-4-Hydroxyglutamate => (4R)-4-Hydroxy-2-oxoglutarate. L-erythro-4-Hydroxyglutamate + 2-Oxoglutarate <=> (4R)-4-Hydroxy-2-oxoglutarate + L-Glutamate (R05052, EC 2.6.1.1). Catalysed by aspartate aminotransferase: SD1D_1073; aspartate aminotransferase: SD1D_2029.

The pathway described above: Arginine and proline metabolism - Herbinix luporum
KEGG pathway hsd00330
Class: Metabolism > Amino acid metabolism

[Modules complete in this genome]
- Polyamine biosynthesis, arginine => agmatine => putrescine => spermidine (M00133)
- Proline biosynthesis, glutamate => proline (M00015)
